RNA biosynthesis > RNA polymerase II-dependent transcription > RNA polymerase-II phosphorylation/dephosphorylation > CTDK-I protein kinase complex > T-class cyclin regulatory component
Oryza sativa Kitaake, MapMan bin assignment (PLAZA 5.0)

Identifier: 15.3.2.1.2
Parent bin: RNA biosynthesis > RNA polymerase II-dependent transcription > RNA polymerase-II phosphorylation/dephosphorylation > CTDK-I protein kinase complex

Genes assigned to this bin (2):
- OsKitaake11g038400
- OsKitaake12g130400
